Organism: Chryseobacterium flavum. Proteins placed by automatic annotation (unreviewed entries).

Sub-pathway: 5-aminolevulinate from L-glutamyl-tRNA(Glu)
Step 1 of 2: glutamyl-tRNA reductase (EC 1.2.1.70). Genes: hemA (DRF59_03730, A0A3D9CTD2)
  (S)-4-amino-5-oxopentanoate + tRNA(Glu) + NADP(+) = L-glutamyl-tRNA(Glu) + NADPH + H(+) [RHEA:12344]
Step 2 of 2: glutamate-1-semialdehyde 2,1-aminomutase (EC 5.4.3.8). Genes: hemL (DRF59_19230, A0A3D9CG69)
  (S)-4-amino-5-oxopentanoate = 5-aminolevulinate [RHEA:14265]

Sub-pathway: coproporphyrinogen-III from 5-aminolevulinate
Step 1 of 4: porphobilinogen synthase (EC 4.2.1.24). Genes: DRF59_15220 (A0A3D9CIN4)
  2 5-aminolevulinate = porphobilinogen + 2 H2O + H(+) [RHEA:24064]
Step 4 of 4: uroporphyrinogen decarboxylase (EC 4.1.1.37). Genes: hemE (DRF59_03745, A0A3D9CT96)
  uroporphyrinogen III + 4 H(+) = coproporphyrinogen III + 4 CO2 [RHEA:19865]

Sub-pathway: protoporphyrinogen-IX from coproporphyrinogen-III (AdoMet route)
Step 1 of 1: coproporphyrinogen dehydrogenase (EC 1.3.98.3). Genes: hemN (DRF59_01580, A0A3D9CVD1)
  coproporphyrinogen III + 2 S-adenosyl-L-methionine = protoporphyrinogen IX + 2 5'-deoxyadenosine + 2 L-methionine + 2 CO2 [RHEA:15425]

Sub-pathway: protoporphyrin-IX from protoporphyrinogen-IX
Step 1 of 1. Genes: DRF59_19710 (A0A3D9CG63)
  protoporphyrinogen IX + 3 A = protoporphyrin IX + 3 AH2 [RHEA:62000]

Pathway: protoporphyrin-IX biosynthesis (porphyrin-containing compound metabolism) in Chryseobacterium flavum.
